Organism: Hordeum vulgare
Source: MapMan bin assignment (PLAZA 5.0)

Large subunit zeta (1):
Horvu_MOREX_2H01G660200

Large subunit beta (1):
Horvu_MOREX_6H01G603000

Medium subunit mu (1):
Horvu_MOREX_5H01G166200

MapMan bin: Vesicle trafficking > post-Golgi trafficking > clathrin coated vesicle (CCV) machinery > AP-5 cargo adaptor complex
Identifier: 22.3.1.6
Parent bin: Vesicle trafficking > post-Golgi trafficking > clathrin coated vesicle (CCV) machinery
Child terms with annotated genes: Vesicle trafficking > post-Golgi trafficking > clathrin coated vesicle (CCV) machinery > AP-5 cargo adaptor complex > large subunit zeta (AP5Z) (1); Vesicle trafficking > post-Golgi trafficking > clathrin coated vesicle (CCV) machinery > AP-5 cargo adaptor complex > large subunit beta (AP5B) (1); Vesicle trafficking > post-Golgi trafficking > clathrin coated vesicle (CCV) machinery > AP-5 cargo adaptor complex > medium subunit mu (AP5M) (1)
